Phosphatidylglycerol biosynthesis in Clostridium novyi NT

Class: Phospholipid metabolism. Proteins placed by automatic annotation (unreviewed entries).

Sub-pathway: phosphatidylglycerol from CDP-diacylglycerol
Step 1 of 2: CDP-diacylglycerol--glycerol-3-phosphate 1-phosphatidyltransferase (EC 2.7.8.5). Genes: pgsA (NT01CX_2124, A0Q0P5)
  a CDP-1,2-diacyl-sn-glycerol + sn-glycerol 3-phosphate = a 1,2-diacyl-sn-glycero-3-phospho-(1'-sn-glycero-3'-phosphate) + CMP + H(+) [RHEA:12593]
